Spermidine biosynthesis in Cohnella cholangitidis

Class: Amine and polyamine biosynthesis. Proteins placed by automatic annotation (unreviewed entries).

Sub-pathway: spermidine from putrescine
Step 1 of 1: spermidine synthase (EC 2.5.1.16). Genes: speE (FPL14_16140, A0A7G5C753)
  S-adenosyl 3-(methylsulfanyl)propylamine + putrescine = S-methyl-5'-thioadenosine + spermidine + H(+) [RHEA:12721]
